Ligand: Pag.B17G001418.4.v3.1
Organism: Populus alba x Populus glandulosa

Receptors in cell-cell communication lists:
1. Pag.A18G000975.3.v3.1: listed by PlantPhoneDB; from orthologs
2. Pag.A18G000975.4.v3.1: listed by PlantPhoneDB; from orthologs